Exchange and demand reactions in Cytophaga hutchinsonii ATCC 33406
Subsystem of EMBL GEMs Cytophaga hutchinsonii ATCC 33406, a genome-scale metabolic model of Cytophaga hutchinsonii ATCC 33406. It holds 116 reactions.

Boundary reactions, extracellular space, both ways: D-Glucose; H2O; 1,4-alpha-D-glucan; H+; L-Leucine; L-Alanine; Chloride; 5-Dehydro-D-gluconate; Acetaldehyde; Acetate; Phosphate; Adenosine; Ammonium; 2-Oxoglutarate; D-Alanyl-D-alanine; D-Alanine; Glycine; L-Arginine; Allantoin; Cys-Gly; D Arabinose; Fe3+; L-Aspartate; Arsenite; Arsenate; Potassium; Cellobiose; Methanol; Butyrate (n-C4:0); Calcium; Catechol; Cellulose (n=4 repeating units); Citrate; Magnesium; Mn2+; Co2+; Zinc; Formate; CO2; Core oligosaccharide lipid A; P-Cresol; Cu2+; O2; L-Glutamate; Dimethyl sulfide; Dimethyl sulfoxide; D-Serine; Celluose (n=500 repeating units, beta-1,4 glc); Phosphoethanolamine KDO(2)-lipid (A); Ethanol; H2; Formaldehyde; Fe2+; Enterochelin; Fe-enterobactin; Glycerophosphoglycerol; D-Galactose; Reduced glutathione; D-Gluconate; D Gluconate; D-Glucuronate; Beta-1,3/1,4-glucan (Barley, n=1500, Glc beta1->3,4 Glc); Beta-1,3/1,4-glucan (Barley, n=6, Glc beta1->3,4 Glc); Beta-1,3/1,4-glucan (Barley, n=4, Glc beta1->3,4 Glc); D-Glyceraldehyde; Glycolate; Glycerol; 4-Amino-4-deoxy-L-arabinose modified core oligosaccharide lipid A (G. metallireducens, variant 2); Oxidized glutathione; Hydrogen peroxide; Guanine; Hydrogen sulfide; 4-Hydroxyphenylacetate; Hypoxanthine; Isobutyrate; L-Idonate; L-Isoleucine; Indole; Myo-Inositol; KDO(2)-lipid IV(A); Lactose; Laminaribiose; D-Mannose; Undecaprenyl diphosphate; Nicotinate; NMN; Nitrite; N Ribosylnicotinamide C11H15N2O5; Nitrate; Nitric oxide; (O16 antigen)x4 core oligosaccharide lipid A; Phenylacetic acid; Propionate (n-C3:0); Pyruvate; Sulfate; L-Valine; Raffinose; Spermidine; Urea; Sulfite; Sulfur; D-tartrate; Thymine; Toluene; Thiosulfate; Undecaprenyl phosphate; Xanthosine; Xylan (12 backbone units, 3 glcur side chain); Xylan (4 backbone units, 1 glcur side chain); Xylan (8 backbone units, 2 glcur side chain).
Boundary reactions, cytosol, leaves the system: P-Cresol; 5'-deoxyribose; Heme O; Lipoate (protein bound); (2R,4S)-2-methyl-2,3,3,4-tetrahydroxytetrahydrofuran; Siroheme.